Organism: Helicobacter canadensis MIT 98-5491. Proteins placed by automatic annotation (unreviewed entries).

Member: 7-cyano-7-deazaguanine synthase (EC 6.3.4.20). Genes: exsB (HCAN_0315, C5ZVV2)
  7-carboxy-7-carbaguanine + NH4(+) + 2 ATP = 7-cyano-7-carbaguanine + 2 AMP + 2 diphosphate + 2 H(+) [RHEA:27982]

Pathway: 7-cyano-7-deazaguanine biosynthesis (purine metabolism) in Helicobacter canadensis MIT 98-5491.
